AGORA2 Streptococcus dysgalactiae subsp equisimilis SK1250: Reactions with no subsystem
Organism: Streptococcus dysgalactiae subsp equisimilis SK1250
15 reactions and 18 genes.

- ADP [cytosol] + 4 proton [extracellular space] + hydrogenphosphate [cytosol] => ATP [cytosol] + Water [cytosol] + 3 proton [cytosol]. ATP synthase (four protons for one ATP) (EC 3.6.3.14), encoded by unknown genes and HMPREF9963_RS04985 and HMPREF9963_RS04975 and unknown gene and (HMPREF9963_RS04990 or I6H74_RS05285) and HMPREF9963_RS04970 and HMPREF9963_RS04980.
- 2 proton [cytosol] + 0.5 O2 [cytosol] + Ubiquinol-8 [cytosol] => Water [cytosol] + 2 proton [extracellular space] + Ubiquinone-8 [cytosol]. cytochrome oxidase bd (ubiquinol-8: 2 protons) (EC 1.10.3.14), encoded by 1005706.3.362_17.peg or 1005706.3.363_19.peg.
- 2 Fe2+ + proton + Nicotinamide adenine dinucleotide <=> 2 Fe3+ + Nicotinamide adenine dinucleotide - reduced in the cytosol. Fe2 NAD oxidoreductase, encoded by HMPREF9963_RS08745.
- 0.0079397 10-Formyltetrahydrofolate + 0.0079397 2-Demethylmenaquinone 8 + 0.0079397 5-Methyltetrahydrofolate + 0.0079397 acyl carrier protein + 0.0018061 Peptidoglycan polymer (n subunits) + 0.0079397 Adenosylcobalamin + 0.0018061 Anteisoheptadecanoyllipoteichoic acid (n=24), linked, unsubstituted + 0.0018061 Anteisoheptadecanoyllipoteichoic acid (n=24), linked, N-acetyl-D-glucosamine + 0.0018061 Anteisoheptadecanoyllipoteichoic acid (n=24), linked, D-alanine substituted + 0.0018061 Anteisoheptadecanoyllipoteichoic acid (n=24), linked, glucose substituted + 0.26756 L-alanine + 0.0079397 S-Adenosyl-L-methionine + 0.1934 L-arginine + 0.14833 L-asparagine + 0.14833 L-aspartate + 41.2914 ATP + 0.0079397 calcium(2+) + 0.0079397 Chloride + 0.0085871 cardiolipin (tetraoctadecanoyl, n-C18:0) + 0.0085871 cardiolipin (14-methyl-hexadecanoyl, anteiso-C17) + 0.0085871 cardiolipin (15-methyl-hexadecanoyl, iso-C17) + 0.0079397 Coenzyme A + 0.0079397 Co2+ + 0.026124 CTP + 0.0079397 Cu2+ + 0.056954 L-cysteine + 0.016233 dATP + 0.010643 dCTP + 0.010643 dGTP + DNA replication + 0.016233 dTTP + 0.0079397 Flavin adenine dinucleotide oxidized + 0.0079397 Fe2+ + 0.0079397 Fe3+ + 0.261 L-glutamine + 0.261 L-glutamate + 0.40933 Glycine + 0.0018061 glycerol teichoic acid (n=45), linked, unsubstituted + 0.0018061 glycerol teichoic acid (n=45), linked, D-ala substituted + 0.0018061 glycerol teichoic acid (n=45), linked, glucose substituted + 0.0079397 Reduced glutathione + 0.042403 GTP + 41.257 proton + 0.081948 L-histidine + 0.0018061 Isoheptadecanoyllipoteichoic acid (n=24), linked, unsubstituted + 0.0018061 Isoheptadecanoyllipoteichoic acid (n=24), linked, N-acetyl-D-glucosamine + 0.0018061 Isoheptadecanoyllipoteichoic acid (n=24), linked, D-alanine substituted + 0.0018061 Isoheptadecanoyllipoteichoic acid (n=24), linked, glucose substituted + 0.27043 L-isoleucine + 0.0079397 potassium + 0.34746 L-leucine + 0.3237 L-lysine + 0.1135 L-methionine + 0.0079397 magnesium + 0.0079397 Mn2+ + 0.0079397 Menaquinone 8 + 0.0079397 Nicotinamide adenine dinucleotide + 0.0079397 Nicotinamide adenine dinucleotide phosphate + 0.0085871 phosphatidylethanolamine (dioctadecanoyl, n-C18:0) + 0.0085871 Phosphatidylethanolamine (14-methyl-hexadecanoyl, anteiso-C17) + 0.0085871 Phosphatidylethanolamine (15-methyl-hexadecanoyl, iso-C17) + 0.0085871 Phosphatidylglycerol (dioctadecanoyl, n-C18:0) + 0.0085871 Phosphatidylglycerol (14-methyl-hexadecanoyl, anteiso-C17) + 0.0085871 Phosphatidylglycerol (15-methyl-hexadecanoyl, iso-C17) + 0.17619 L-phenylalanine + 0.0079397 Protoheme + 0.16103 L-proline + Protein biosynthesis + 0.0079397 Putrescine + 0.0079397 Pyridoxal 5-phosphate + 0.0079397 Ubiquinone-8 + 0.0079397 Riboflavin + RNA transcription + 0.21675 L-serine + 0.0079397 Siroheme + 0.0079397 sulfate + 0.0079397 Spermidine + 0.0018061 Stearoyllipoteichoic acid (n=24), linked, unsubstituted + 0.0018061 Stearoyllipoteichoic acid (n=24), linked, N-acetyl-D-glucosamine + 0.0018061 Stearoyllipoteichoic acid (n=24), linked, D-alanine substituted + 0.0018061 Stearoyllipoteichoic acid (n=24), linked, glucose substituted + 0.0018061 minor teichoic acid (acetylgalactosamine glucose phosphate, n=30) + 0.0079397 5,6,7,8-Tetrahydrofolate + 0.0079397 Thiamine diphosphate + 0.18684 L-threonine + 0.054496 L-tryptophan + 0.11104 L-tyrosine + 0.0018061 Undecaprenyl diphosphate + 0.028225 UTP + 0.30772 L-valine + 0.0079397 Zinc => 0.0072242 Peptidoglycan polymer (n-1 subunits) + 41.257 ADP + 0.0079397 apoprotein + Produced biomass + 0.0079397 Cobinamide + 0.0079397 5,6-Dimethylbenzimidazole + 45.354 Water + 41.2491 hydrogenphosphate + 0.1849 Diphosphate in the cytosol. bio1, no gene assigned.
- proton + Nicotinamide adenine dinucleotide - reduced + Riboflavin => Nicotinamide adenine dinucleotide + Reduced riboflavin in the cytosol. flavin reductase (NAD) (EC 1.5.1.36, 1.5.1.41), encoded by HMPREF9963_RS08600.
- Reduced ferredoxin + Nicotinamide adenine dinucleotide phosphate <=> Oxidized ferredoxin + proton + Nicotinamide adenine dinucleotide phosphate - reduced in the cytosol. ferredoxin oxidoreductase (EC 1.18.1.2), encoded by I6H74_RS05670.
- Hydrogen [cytosol] + 2 proton [cytosol] + Ubiquinone-8 [cytosol] => 2 proton [extracellular space] + Ubiquinol-8 [cytosol]. hydrogenase (ubiquinone-8: 2 protons) (EC 1.12.99.6), encoded by unknown genes and HMPREF9963_RS01935 and unknown genes.
- proton + Nicotinamide adenine dinucleotide - reduced + Ubiquinone-8 => Nicotinamide adenine dinucleotide + Ubiquinol-8 in the cytosol. NADH dehydrogenase (ubiquinone-8 ) (EC 1.6.5.3), encoded by I6H74_RS01015 or WP_003061335.1 or HMPREF9963_RS01930 or WP_003059590.1.
- 4.5 proton [cytosol] + Nicotinamide adenine dinucleotide - reduced [cytosol] + Ubiquinone-8 [cytosol] => 3.5 proton [extracellular space] + Nicotinamide adenine dinucleotide [cytosol] + Ubiquinol-8 [cytosol]. NADH dehydrogenase (ubiquinone-8 & 3.5 protons) (EC 1.6.5.3), encoded by nox.
- 2-Demethylmenaquinone 8 [cytosol] + 3.8 proton [cytosol] + Nicotinamide adenine dinucleotide - reduced [cytosol] => 2-Demethylmenaquinol 8 [cytosol] + 2.8 proton [extracellular space] + Nicotinamide adenine dinucleotide [cytosol]. NADH dehydrogenase (demethylmenaquinone-8 & 2.8 protons) (EC 1.6.5.3), encoded by nox.
- 2-Demethylmenaquinone 8 + proton + Nicotinamide adenine dinucleotide - reduced => 2-Demethylmenaquinol 8 + Nicotinamide adenine dinucleotide in the cytosol. NADH dehydrogenase (demethylmenaquinone-8 & 0 protons) (EC 1.6.5.3), encoded by WP_003059590.1 or I6H74_RS01015 or HMPREF9963_RS01930 or WP_003061335.1.
- Glycerol 3-phosphate + Chinone <=> Dihydroxyacetone phosphate + Hydroquinone in the cytosol. sn-glycerol 3-phosphate:quinone oxidoreductase, encoded by I6H74_RS02795.
- 2 proton [cytosol] + Menaquinol 8 [cytosol] + 0.5 O2 [cytosol] => Water [cytosol] + 2 proton [extracellular space] + Menaquinone 8 [cytosol]. cytochrome oxidase bd (menaquinol-8: 2 protons) (EC 1.10.3.12), encoded by 1005706.3.362_17.peg or 1005706.3.363_19.peg.
- proton + Menaquinone 8 + Nicotinamide adenine dinucleotide - reduced => Menaquinol 8 + Nicotinamide adenine dinucleotide in the cytosol. NADH dehydrogenase (menaquinone-8 & 0 protons) (EC 1.6.5.3), encoded by WP_003059590.1 or HMPREF9963_RS01930 or WP_003061335.1 or I6H74_RS01015.
- 3 proton [cytosol] + Menaquinone 8 [cytosol] + Nicotinamide adenine dinucleotide - reduced [cytosol] => 2 proton [extracellular space] + Menaquinol 8 [cytosol] + Nicotinamide adenine dinucleotide [cytosol]. NADH dehydrogenase (menaquinone-8 & 2 protons) (EC 1.6.5.3), encoded by nox.